Photosynthesis > photophosphorylation > photosystem II > assembly > assembly factor (PsbN)
Zea mays, MapMan bin assignment (MapMan store resource 537)

Identifier: 1.1.1.3.19
Parent bin: Photosynthesis > photophosphorylation > photosystem II > assembly

Genes assigned to this bin (1):
- psbN (photosystem II protein N)
